Organism: Shewanella oneidensis MR-1
Source: SONE211586Cyc 22.5 (computationally predicted pathway/genome database)

Reaction steps:
1. a dodecanoyl-[acp] + α-Kdo-(2->4)-α-Kdo-(2->6)-lipid IVA => α-Kdo-(2->4)-α-Kdo-(2->6)-(lauroyl)-lipid IVA + a soluble [acyl-carrier protein] (EC 2.3.1.241)
   enzyme: lipid A biosynthesis lauroyl acyltransferase LpxL, encoded by lpxL (SO_3746); located in inner membrane
2. a myristoyl-[acp] + α-Kdo-(2->4)-α-Kdo-(2->6)-(lauroyl)-lipid IVA => α-D-Kdo-(2→4)-α-D-Kdo-(2→6)-lipid A + a soluble [acyl-carrier protein] (EC 2.3.1.243)
   enzyme: myristoyl-acyl carrier protein-dependent acyltransferase, encoded by lpxL (SO_3746); located in inner membrane; evidence: computational, PMID 15189570

Genes (1): lpxL

This is the pathway (Kdo)2-lipid A biosynthesis I

Identifier: KDO-LIPASYN-PWY
Pathway class: Fatty Acid and Lipid Biosynthesis
Evidence: computational
